Pathway: Inositol phosphate metabolism - Thermosulfidibacter takaii
KEGG pathway ttk00562
Organism: Thermosulfidibacter takaii (Prokaryotes > Bacteria > Thermosulfidibacterota > Thermosulfidibacter)
Projected from a reference pathway through KEGG orthologs, so not all of it need apply to this organism.
Class: Metabolism > Carbohydrate metabolism

Reactions
* 1D-myo-Inositol 3-phosphate => myo-Inositol. 1D-myo-Inositol 3-phosphate + H2O <=> myo-Inositol + Orthophosphate (R01187, EC 3.1.3.25). Catalysed by myo-inositol-1(or 4)-monophosphatase: suhB (TST_0421).
* Inositol 1-phosphate => myo-Inositol. Inositol 1-phosphate + H2O <=> myo-Inositol + Orthophosphate (R01185, EC 3.1.3.25). Catalysed by myo-inositol-1(or 4)-monophosphatase: suhB.
* Glycerone phosphate => D-Glyceraldehyde 3-phosphate. D-Glyceraldehyde 3-phosphate <=> Glycerone phosphate (R01015, EC 5.3.1.1). Catalysed by triosephosphate isomerase (TIM): tpiA (TST_0895).
* 1D-myo-Inositol 3-phosphate => CDP-1L-myo-inositol. CTP + 1D-myo-Inositol 3-phosphate <=> Diphosphate + CDP-1L-myo-inositol (R09669, EC 2.7.7.74). Catalysed by 1L-myo-inositol 1-phosphate cytidylyltransferase / CDP-L-myo-inositol myo-inositolphosphotransferase: TST_0884.
* CDP-1L-myo-inositol + 1D-myo-Inositol 3-phosphate => Bis(1L-myo-inositol)-3,1'-phosphate 1-phosphate. CDP-1L-myo-inositol + 1D-myo-Inositol 3-phosphate <=> CMP + Bis(1L-myo-inositol)-3,1'-phosphate 1-phosphate (R09670, EC 2.7.8.34). Catalysed by 1L-myo-inositol 1-phosphate cytidylyltransferase / CDP-L-myo-inositol myo-inositolphosphotransferase: TST_0884.
* myo-Inositol 4-phosphate => myo-Inositol. myo-Inositol 4-phosphate + H2O <=> myo-Inositol + Orthophosphate (R01186, EC 3.1.3.25). Catalysed by myo-inositol-1(or 4)-monophosphatase: suhB.
* D-Glucose 6-phosphate <=> 1D-myo-Inositol 3-phosphate (R07324, EC 5.5.1.4). Catalysed by myo-inositol-1-phosphate synthase: TST_0883.
